Adenosylcobalamin biosynthesis in Psychroserpens burtonensis

Class: Cofactor biosynthesis. Proteins placed by automatic annotation (unreviewed entries).

Sub-pathway: adenosylcobalamin from cob(II)yrinate a,c-diamide
Step 2 of 7: corrinoid adenosyltransferase (EC 2.5.1.17). Genes: ES692_10845 (A0A5C7B5U5)
  2 cob(II)alamin + reduced [electron-transfer flavoprotein] + 2 ATP = 2 adenosylcob(III)alamin + 2 triphosphate + oxidized [electron-transfer flavoprotein] + 3 H(+) [RHEA:28671]
  2 cob(II)yrinate a,c diamide + reduced [electron-transfer flavoprotein] + 2 ATP = 2 adenosylcob(III)yrinate a,c-diamide + 2 triphosphate + oxidized [electron-transfer flavoprotein] + 3 H(+) [RHEA:11528]
